Pyridoxal phosphate biosynthesis in Halorubrum lacusprofundi ATCC 49239

Genome GCF_000022205.1 (Euryarchaeota); 3 of 8 orthologous groups present.

- PdxB, 4-phosphoerythronate dehydrogenase (COG1052; EC 1.1.1.290): HLAC_RS01945 (WP_012659634.1, 324 aa)
- SNZ1, Pyridoxal 5'-phosphate synthase subunit PdxS (COG0214; EC 4.3.3.6): HLAC_RS11040 (WP_015910921.1, 302 aa)
- SNZ2, Pyridoxal 5'-phosphate synthase subunit PdxT (glutamine amidotransferase) (COG0311; EC 4.3.3.6): HLAC_RS01835 (WP_012659614.1, 197 aa)
Not found in this genome: dxs (COG1154), pdxA (COG1995), pdxJ (COG0854), pdxK (COG2240), pdxH (COG0259)
